L-histidine biosynthesis in Thalassoglobus polymorphus

Class: Amino-acid biosynthesis. Proteins placed by automatic annotation (unreviewed entries).

Sub-pathway: L-histidine from 5-phospho-alpha-D-ribose 1-diphosphate
Step 1 of 9: ATP phosphoribosyltransferase (EC 2.4.2.17). Genes: hisG (Mal48_47690, A0A517QV25)
  1-(5-phospho-beta-D-ribosyl)-ATP + diphosphate = 5-phospho-alpha-D-ribose 1-diphosphate + ATP [RHEA:18473]
Step 3 of 9: phosphoribosyl-AMP cyclohydrolase (EC 3.5.4.19); phosphoribosyl-ATP diphosphatase (EC 3.6.1.31). Genes: hisI (Mal48_47680, A0A517QV69)
  1-(5-phospho-beta-D-ribosyl)-5'-AMP + H2O = 1-(5-phospho-beta-D-ribosyl)-5-[(5-phospho-beta-D-ribosylamino)methylideneamino]imidazole-4-carboxamide [RHEA:20049]
  1-(5-phospho-beta-D-ribosyl)-ATP + H2O = 1-(5-phospho-beta-D-ribosyl)-5'-AMP + diphosphate + H(+) [RHEA:22828]
Step 4 of 9: 1-(5-phosphoribosyl)-5-[(5-phosphoribosylamino)methylideneamino]imidazole-4-carboxamide isomerase (EC 5.3.1.16). Genes: hisA_2 (Mal48_39800, A0A517QSV9)
  1-(5-phospho-beta-D-ribosyl)-5-[(5-phospho-beta-D-ribosylamino)methylideneamino]imidazole-4-carboxamide = 5-[(5-phospho-1-deoxy-D-ribulos-1-ylimino)methylamino]-1-(5-phospho-beta-D-ribosyl)imidazole-4-carboxamide [RHEA:15469]
Step 5 of 9: imidazole glycerol-phosphate synthase (EC 4.3.2.10). Genes: hisF (Mal48_10100, A0A517QJJ7)
  5-[(5-phospho-1-deoxy-D-ribulos-1-ylimino)methylamino]-1-(5-phospho-beta-D-ribosyl)imidazole-4-carboxamide + L-glutamine = D-erythro-1-(imidazol-4-yl)glycerol 3-phosphate + 5-amino-1-(5-phospho-beta-D-ribosyl)imidazole-4-carboxamide + L-glutamate + H(+) [RHEA:24793]
Step 5 of 9: imidazole glycerol-phosphate synthase (EC 4.3.2.10); glutaminase (EC 3.5.1.2). Genes: hisH1 (Mal48_27960, A0A517QPI8)
  5-[(5-phospho-1-deoxy-D-ribulos-1-ylimino)methylamino]-1-(5-phospho-beta-D-ribosyl)imidazole-4-carboxamide + L-glutamine = D-erythro-1-(imidazol-4-yl)glycerol 3-phosphate + 5-amino-1-(5-phospho-beta-D-ribosyl)imidazole-4-carboxamide + L-glutamate + H(+) [RHEA:24793]
  L-glutamine + H2O = L-glutamate + NH4(+) [RHEA:15889]
Step 6 of 9: imidazoleglycerol-phosphate dehydratase (EC 4.2.1.19). Genes: hisB (Mal48_46090, A0A517QUP1)
  D-erythro-1-(imidazol-4-yl)glycerol 3-phosphate = 3-(imidazol-4-yl)-2-oxopropyl phosphate + H2O [RHEA:11040]
Step 7 of 9: histidinol-phosphate transaminase (EC 2.6.1.9). Genes: hisC (Mal48_08770, A0A517QJ15)
  L-histidinol phosphate + 2-oxoglutarate = 3-(imidazol-4-yl)-2-oxopropyl phosphate + L-glutamate [RHEA:23744]
Step 8 of 9: histidinol-phosphatase (EC 3.1.3.15). Genes: hisN (Mal48_18250, A0A517QLR7)
  L-histidinol phosphate + H2O = L-histidinol + phosphate [RHEA:14465]
Step 9 of 9: histidinol dehydrogenase (EC 1.1.1.23). Genes: hisD (Mal48_06110, A0A517QIB3)
  L-histidinol + 2 NAD(+) + H2O = L-histidine + 2 NADH + 3 H(+) [RHEA:20641]
